SLC22A2: predicted functional interactions
Reactome functional interaction network. Organism: Homo sapiens.

SLC22A2 has a predicted functional interaction (classifier score) with FXYD2 (0.89), SLC40A1 (0.89), SLC9A1 (0.89).